PlantSEED subsystem: Photorespiration (oxidative C2 cycle)

Organism: Volvox carteri. PlantSEED functional roles with their genes and reactions; genes were assigned by protein similarity to curated Arabidopsis enzymes.

Ribulose bisphosphate carboxylase small chain (EC 4.1.1.39)
  genes: Vocar20003649m, Vocar20003703m, Vocar20003650m, Vocar20003726m, Vocar20003629m, Vocar20003556m, Vocar20003598m
  O2 + D-Ribulose 1,5-bisphosphate => 2 H+ + 3-Phosphoglycerate + 2-Phosphoglycolate
  H2O + CO2 + D-Ribulose 1,5-bisphosphate <=> 2 H+ + 2 3-Phosphoglycerate
D-glycerate 3-kinase (EC 2.7.1.31), plant type
  genes: Vocar20006381m
  ATP + Glycerate <=> ADP + H+ + 3-Phosphoglycerate
Glutamate-glyoxylate aminotransferase (EC 2.6.1.4)
  genes: Vocar20014793m
  2-Oxoglutarate + Glycine <=> L-Glutamate + Glyoxalate
L-alanine:glyoxylate aminotransferase (EC 2.6.1.44)
  genes: Vocar20014793m, Vocar20007983m, Vocar20009643m, Vocar20001369m
  2-Oxoglutarate + Glycine <=> L-Glutamate + Glyoxalate
  L-Alanine + Glyoxalate <=> Pyruvate + Glycine
Glycolate oxidase (EC 1.1.3.15)
  genes: Vocar20007888m
  O2 + Glycolate => H2O2 + Glyoxalate
Serine--glyoxylate aminotransferase (EC 2.6.1.45)
  genes: Vocar20009643m, Vocar20001369m
  Glyoxalate + L-Serine <=> Glycine + Hydroxypyruvate
NADH-dependent hydroxypyruvate reductase (EC 1.1.1.29)
  genes: Vocar20008660m
  NAD + Glycerate <=> NADH + H+ + Hydroxypyruvate
5,10-methenyltetrahydrofolate to 5-formyltetrahydrofolate hydrolase
  genes: Vocar20010259m, Vocar20009306m, Vocar20007327m
  H2O + 5-10-Methenyltetrahydrofolate <=> H+ + 5-Formyltetrahydrofolate
Phosphoglycolate phosphatase (EC 3.1.3.18)
  genes: Vocar20008980m, Vocar20002475m, Vocar20010097m
  H2O + 2-Phosphoglycolate => Phosphate + Glycolate
Serine hydroxymethyltransferase (EC 2.1.2.1)
  genes: Vocar20010259m, Vocar20009306m, Vocar20007327m
  H2O + Glycine + 5-10-Methylenetetrahydrofolate <=> L-Serine + Tetrahydrofolate
Aminomethyltransferase (glycine cleavage system T protein) (EC 2.1.2.10)
  genes: Vocar20003318m
  NAD + Glycine + Tetrahydrofolate <=> NADH + CO2 + NH3 + 5-10-Methylenetetrahydrofolate
Dihydrolipoamide dehydrogenase of glycine cleavage system, L protein (EC 1.8.1.4)
  genes: Vocar20014566m
  NAD + Glycine + Tetrahydrofolate <=> NADH + CO2 + NH3 + 5-10-Methylenetetrahydrofolate
Glycine cleavage system H protein
  genes: Vocar20002761m
  NAD + Glycine + Tetrahydrofolate <=> NADH + CO2 + NH3 + 5-10-Methylenetetrahydrofolate
Glycine dehydrogenase [decarboxylating] (glycine cleavage system P protein) (EC 1.4.4.2)
  genes: Vocar20004150m
  NAD + Glycine + Tetrahydrofolate <=> NADH + CO2 + NH3 + 5-10-Methylenetetrahydrofolate

Class: Central Carbon

MetaCyc pathways covered: photorespiration